microRNA family: miR-455-3p.2 (seed UGCAGUC)
Species: Mus musculus
Database: TargetScanHuman 8.0
Description: Members: mmu-miR-455-3p.2 AUGCAGUCCACGGGCAUAUACAC; mmu-miR-682 CUGCAGUCACAGUGAAGUCUG
Method: default predictions from seed matches in 3' UTRs; a lower score predicts stronger repression; sites lie in this species' sequence aligned to the human 3' UTR, and genes are matched by the human symbol

Cumulative weighted context++ score -0.4 or lower (17):
- Casp8 (caspase 8)
- Bmpr1a (bone morphogenetic protein receptor, type 1A)
- Gdi2 (GDP dissociation inhibitor 2)
- Gspt1 (G1 to S phase transition 1)
- Zfp106 (zinc finger protein 106)
- Filip1l (filamin A interacting protein 1-like)
- Nhs (NHS actin remodeling regulator)
- Clcn2 (chloride channel, voltage-sensitive 2)
- Bhlha9 (basic helix-loop-helix family, member a9)
- Prpf4b (pre-mRNA processing factor 4B)
- G3bp2 (G3BP stress granule assembly factor 2)
- Col2a1 (collagen, type II, alpha 1)
- Man1a (mannosidase 1, alpha)
- Ngf (nerve growth factor)
- Zfand4 (zinc finger, AN1-type domain 4)
- Dynll1 (dynein light chain LC8-type 1)
- Usp25 (ubiquitin specific peptidase 25)

Score from -0.4 to -0.2 (73):
- Abr (active BCR-related gene)
- Adnp (activity-dependent neuroprotective protein)
- Agfg1 (ArfGAP with FG repeats 1)
- AL163636.6
- Alkbh5 (alkB homolog 5, RNA demethylase)
- Alpl (alkaline phosphatase, liver/bone/kidney)
- Ankib1 (ankyrin repeat and IBR domain containing 1)
- Atrn (attractin)
- Atxn7l1 (ataxin 7-like 1)
- Bcas3 (BCAS3 microtubule associated cell migration factor)
- Bcl7a (B cell CLL/lymphoma 7A)
- Bcorl1 (BCL6 co-repressor-like 1)
- Camk1d (calcium/calmodulin-dependent protein kinase ID)
- Cep43 (centrosomal protein 43)
- Chga (chromogranin A)
- Chst11 (carbohydrate sulfotransferase 11)
- Clcn3 (chloride channel, voltage-sensitive 3)
- Cpeb1 (cytoplasmic polyadenylation element binding protein 1)
- Csmd3 (CUB and Sushi multiple domains 3)
- Cyp46a1 (cytochrome P450, family 46, subfamily a, polypeptide 1)
- Ddx5 (DEAD box helicase 5)
- Dpf1 (double PHD fingers 1)
- Eif4e (eukaryotic translation initiation factor 4E)
- Eif4g3 (eukaryotic translation initiation factor 4 gamma, 3)
- Elovl1 (ELOVL fatty acid elongase 1)
- Esrrg (estrogen-related receptor gamma)
- Etf1 (eukaryotic translation termination factor 1)
- Fbxo45 (F-box protein 45)
- Fgf7 (fibroblast growth factor 7)
- Gpatch2l (G patch domain containing 2 like)
- Grik2 (glutamate receptor, ionotropic, kainate 2 (beta 2))
- Grin3b (glutamate receptor, ionotropic, NMDA3B)
- Hipk3 (homeodomain interacting protein kinase 3)
- Kcnh5 (potassium voltage-gated channel, subfamily H (eag-related), member 5)
- Klf7 (Kruppel-like transcription factor 7 (ubiquitous))
- Lcor (ligand dependent nuclear receptor corepressor)
- Lin54 (lin-54 DREAM MuvB core complex component)
- Lrp8 (low density lipoprotein receptor-related protein 8, apolipoprotein e receptor)
- Lyset (lysosomal enzyme trafficking factor)
- Myh10 (myosin, heavy polypeptide 10, non-muscle)
- Myt1 (myelin transcription factor 1)
- Myt1l (myelin transcription factor 1-like)
- Nptx1 (neuronal pentraxin 1)
- Phldb2 (pleckstrin homology like domain, family B, member 2)
- Ppp1r10 (protein phosphatase 1, regulatory subunit 10)
- Ppp2ca (protein phosphatase 2 (formerly 2A), catalytic subunit, alpha isoform)
- Ppp3cb (protein phosphatase 3, catalytic subunit, beta isoform)
- Pten (phosphatase and tensin homolog)
- Ptpmt1 (protein tyrosine phosphatase, mitochondrial 1)
- Rab11a (RAB11A, member RAS oncogene family)
- Rab22a (RAB22A, member RAS oncogene family)
- Rab35 (RAB35, member RAS oncogene family)
- Rab6a (RAB6A, member RAS oncogene family)
- Rab8b (RAB8B, member RAS oncogene family)
- Rcan2 (regulator of calcineurin 2)
- Reep5 (receptor accessory protein 5)
- Rhoc (ras homolog family member C)
- Rock2 (Rho-associated coiled-coil containing protein kinase 2)
- Rttn (rotatin)
- Ryr2 (ryanodine receptor 2, cardiac)
- Sars1 (seryl-tRNA synthetase 1)
- Scn10a (sodium channel, voltage-gated, type X, alpha)
- Sh2d4b (SH2 domain containing 4B)
- Shoc2 (Shoc2, leucine rich repeat scaffold protein)
- Spry3 (sprouty RTK signaling antagonist 3)
- Stk39 (serine/threonine kinase 39)
- Syngr3 (synaptogyrin 3)
- Tmem178b (transmembrane protein 178B)
- Trp73 (transformation related protein 73)
- Vsnl1 (visinin-like 1)
- Ythdf2 (YTH N6-methyladenosine RNA binding protein 2)
- Ywhae (tyrosine 3-monooxygenase/tryptophan 5-monooxygenase activation protein, epsilon polypeptide)
- Zfp36l1 (zinc finger protein 36, C3H type-like 1)

Score weaker than -0.2, or not scored (138):
- Tspan31 (tetraspanin 31)
- Sgip1 (SH3-domain GRB2-like (endophilin) interacting protein 1)
- H3f3b (H3.3 histone B)
- Camk4 (calcium/calmodulin-dependent protein kinase IV)
- Pou3f2 (POU domain, class 3, transcription factor 2)
- Rbfox3 (RNA binding protein, fox-1 homolog (C. elegans) 3)
- Adcy2 (adenylate cyclase 2)
- Kbtbd2 (kelch repeat and BTB (POZ) domain containing 2)
- Tnpo2 (transportin 2 (importin 3, karyopherin beta 2b))
- Wnk3 (WNK lysine deficient protein kinase 3)
- Hells (helicase, lymphoid specific)
- Plpp3 (phospholipid phosphatase 3)
- Ppargc1b (peroxisome proliferative activated receptor, gamma, coactivator 1 beta)
- Rab39b (RAB39B, member RAS oncogene family)
- Atxn1 (ataxin 1)
- Glce (glucuronyl C5-epimerase)
- Slc12a2 (solute carrier family 12, member 2)
- Ago1 (argonaute RISC catalytic subunit 1)
- Usp44 (ubiquitin specific peptidase 44)
- Wnk1 (WNK lysine deficient protein kinase 1)
- Hbegf (heparin-binding EGF-like growth factor)
- CSNK2B-LY6G5B-1181
- Kpna1 (karyopherin subunit alpha 1)
- Vgll4 (vestigial like family member 4)
- Cnr1 (cannabinoid receptor 1)
- Slc35f1 (solute carrier family 35, member F1)
- Fubp1 (far upstream element (FUSE) binding protein 1)
- Flrt3 (fibronectin leucine rich transmembrane protein 3)
- Trpv2 (transient receptor potential cation channel, subfamily V, member 2)
- Tmem260 (transmembrane protein 260)
- Nipbl (NIPBL cohesin loading factor)
- Snx2 (sorting nexin 2)
- Prrc2c (proline-rich coiled-coil 2C)
- Amfr (autocrine motility factor receptor)
- Orc4 (origin recognition complex, subunit 4)
- Lrrc75a (leucine rich repeat containing 75A)
- Fryl (FRY like transcription coactivator)
- Lmo4 (LIM domain only 4)
- Timp4 (tissue inhibitor of metalloproteinase 4)
- RP11-766F14.2
- Dnaaf19 (dynein axonemal assembly factor 19)
- Sema7a (sema domain, immunoglobulin domain (Ig), and GPI membrane anchor, (semaphorin) 7A)
- Atp2c1 (ATPase, Ca++-sequestering)
- Plekhg3 (pleckstrin homology and RhoGEF domain containing G3)
- Cpeb3 (cytoplasmic polyadenylation element binding protein 3)
- Chdh (choline dehydrogenase)
- Zfhx3 (zinc finger homeobox 3)
- Sh3glb2 (SH3-domain GRB2-like endophilin B2)
- Arsg (arylsulfatase G)
- Hecw1 (HECT, C2 and WW domain containing E3 ubiquitin protein ligase 1)
- Pstpip1 (proline-serine-threonine phosphatase-interacting protein 1)
- Armc8 (armadillo repeat containing 8)
- Ywhah (tyrosine 3-monooxygenase/tryptophan 5-monooxygenase activation protein, eta polypeptide)
- Smad4 (SMAD family member 4)
- Atg14 (autophagy related 14)
- Snn (stannin)
- Vps13b (vacuolar protein sorting 13B)
- Ccdc171 (coiled-coil domain containing 171)
- Slc6a8 (solute carrier family 6 (neurotransmitter transporter, creatine), member 8)
- Galnt13 (polypeptide N-acetylgalactosaminyltransferase 13)
- Ppp1cb (protein phosphatase 1 catalytic subunit beta)
- Wdr37 (WD repeat domain 37)
- Pde7a (phosphodiesterase 7A)
- Irf2bpl (interferon regulatory factor 2 binding protein-like)
- Atp8a1 (ATPase phospholipid transporting 8A1)
- Fign (fidgetin)
- Socs5 (suppressor of cytokine signaling 5)
- Ryr3 (ryanodine receptor 3)
- Aak1 (AP2 associated kinase 1)
- Clk3 (CDC-like kinase 3)
- Ccser2 (coiled-coil serine rich 2)
- Msh6 (mutS homolog 6)
- Bbx (bobby sox HMG box containing)
- Zfp146 (zinc finger protein 146)
- Sfpq (splicing factor proline/glutamine rich (polypyrimidine tract binding protein associated))
- Abi2 (abl interactor 2)
- Rtn3 (reticulon 3)
- Ncam2 (neural cell adhesion molecule 2)
- Asb7 (ankyrin repeat and SOCS box-containing 7)
- Zbtb18 (zinc finger and BTB domain containing 18)
- Kcnd2 (potassium voltage-gated channel, Shal-related family, member 2)
- Litaf (LPS-induced TN factor)
- Adamts3 (ADAM metallopeptidase with thrombospondin type 1 motif 3)
- Zfp638 (zinc finger protein 638)
- Foxp2 (forkhead box P2)
- APOL4
- Tent4b (terminal nucleotidyltransferase 4B)
- Usp15 (ubiquitin specific peptidase 15)
- Slc12a6 (solute carrier family 12, member 6)
- Gbx2 (gastrulation brain homeobox 2)
- Eif4g1 (eukaryotic translation initiation factor 4, gamma 1)
- Sh3pxd2a (SH3 and PX domains 2A)
- Arfgef1 (ARF guanine nucleotide exchange factor 1)
- Nrg2 (neuregulin 2)
- Chek1 (checkpoint kinase 1)
- Limd2 (LIM domain containing 2)
- C16orf72
- Onecut2 (one cut domain, family member 2)
- Lmo3 (LIM domain only 3)
- Fmnl3 (formin-like 3)
- Cplx1 (complexin 1)
- Rorb (RAR-related orphan receptor beta)
- Actr1a (ARP1 actin-related protein 1A, centractin alpha)
- Igf2bp2 (insulin-like growth factor 2 mRNA binding protein 2)
- Ets2 (Ets proto-oncogene 2, transcription factor)
- Dcbld2 (discoidin, CUB and LCCL domain containing 2)
- Plxna1 (plexin A1)
- Kpna3 (karyopherin subunit alpha 3)
- Ybx1 (Y box protein 1)
- Arap1 (ArfGAP with RhoGAP domain, ankyrin repeat and PH domain 1)
- Uckl1 (uridine-cytidine kinase 1-like 1)
- Zfp654 (zinc finger protein 654)
- Ttc14 (tetratricopeptide repeat domain 14)
- KIAA2022
- Myo9a (myosin IXa)
- Atg12 (autophagy related 12)
- Nrg1 (neuregulin 1)
- Flnb (filamin, beta)
- Kcnc2 (potassium voltage gated channel, Shaw-related subfamily, member 2)
- Ubr1 (ubiquitin protein ligase E3 component n-recognin 1)
- Glyr1 (glyoxylate reductase 1 homolog (Arabidopsis))
- Dab2ip (disabled 2 interacting protein)
- Nuak1 (NUAK family, SNF1-like kinase, 1)
- Otub2 (OTU domain, ubiquitin aldehyde binding 2)
- Usf2 (upstream transcription factor 2)
- Gpc4 (glypican 4)
- Akirin1 (akirin 1)
- Nfia (nuclear factor I/A)
- Kif5c (kinesin family member 5C)
- Traf3 (TNF receptor-associated factor 3)
- Mms19 (MMS19 cytosolic iron-sulfur assembly component)
- Gpatch8 (G patch domain containing 8)
- Zfp423 (zinc finger protein 423)
- Ttc9 (tetratricopeptide repeat domain 9)
- Grid1 (glutamate receptor, ionotropic, delta 1)
- Gapvd1 (GTPase activating protein and VPS9 domains 1)
- Camk2b (calcium/calmodulin-dependent protein kinase II, beta)
- Shank2 (SH3 and multiple ankyrin repeat domains 2)
